One subsystem of Paraburkholderia_fungorum_MAG_04_testmultiplegenomes (TheMEMOLab/SalmonMicrobialGenomeAtlas_SMGA), a genome-scale metabolic model of Paraburkholderia fungorum: 10 reactions and 11 genes.

- L-Arabinono-1,4-lactone + H2O <-> L-Arabinonate + H+ in the cytosol. L-Arabinono-1,4-lactone lactonohydrolase, encoded by Paraburkholderia_fungorum_MAG_04__testmultiplegenomes.RAST.CDS.6023.
- L-Arabinonate <-> 2-Dehydro-3-deoxy-L-pentonate + H2O in the cytosol. L-Arabinonate hydro-lyase, encoded by Paraburkholderia_fungorum_MAG_04__testmultiplegenomes.RAST.CDS.8885 or Paraburkholderia_fungorum_MAG_04__testmultiplegenomes.RAST.CDS.5561.
- 2-Dehydro-3-deoxy-L-pentonate -> 2,5-Dioxopentanoate + H2O in the cytosol. 2-Dehydro-3-deoxy-L-arabinonate hydro-lyase, encoded by Paraburkholderia_fungorum_MAG_04__testmultiplegenomes.RAST.CDS.6175.
- 2,5-diketo-D-gluconate + H+ + NADPH <-> 5-Dehydro-D-gluconate + NADP+ in the cytosol. 2,5-diketo-D-gluconate reductase (NADPH), encoded by Paraburkholderia_fungorum_MAG_04__testmultiplegenomes.RAST.CDS.4022.
- D-Galactarate -> 5-Dehydro-4-deoxy-D-glucarate + H2O in the cytosol. galactarate dehydratase (EC 4.2.1.42), encoded by Paraburkholderia_fungorum_MAG_04__testmultiplegenomes.RAST.CDS.7153.
- 5-Dehydro-4-deoxy-D-glucarate + H+ -> 2,5-Dioxopentanoate + CO2 + H2O in the cytosol. 5-Dehydro-4-deoxy-D-glucarate hydro-lyase (decarboxylating), irreversible, encoded by Paraburkholderia_fungorum_MAG_04__testmultiplegenomes.RAST.CDS.7151 or Paraburkholderia_fungorum_MAG_04__testmultiplegenomes.RAST.CDS.3720.
- 5-Dehydro-4-deoxy-D-glucarate -> 2-Hydroxy-3-oxopropanoate + Pyruvate in the cytosol. 5-dehydro-4-deoxyglucarate aldolase (EC 4.1.2.20), encoded by Paraburkholderia_fungorum_MAG_04__testmultiplegenomes.RAST.CDS.389 or Paraburkholderia_fungorum_MAG_04__testmultiplegenomes.RAST.CDS.7147.
- 2-Hydroxy-3-oxopropanoate + Pyruvate <-> 2-Dehydro-3-deoxy-D-glucarate in the cytosol. 2-dehydro-3-deoxyglucarate aldolase (EC 4.1.2.20), encoded by Paraburkholderia_fungorum_MAG_04__testmultiplegenomes.RAST.CDS.389 or Paraburkholderia_fungorum_MAG_04__testmultiplegenomes.RAST.CDS.7147.
- D-glucarate(2-) -> 5-Dehydro-4-deoxy-D-glucarate + H2O in the cytosol. glucarate dehydratase (EC 4.2.1.40), encoded by Paraburkholderia_fungorum_MAG_04__testmultiplegenomes.RAST.CDS.3719.
- D-glucarate(2-) -> 2-Dehydro-3-deoxy-D-glucarate + H2O in the cytosol. D-glucarate hydro-lyase, encoded by Paraburkholderia_fungorum_MAG_04__testmultiplegenomes.RAST.CDS.3719.

Subsystem: Ascorbate and aldarate metabolism